Organism: Elizabethkingia anophelis NUHP1, genome GCF_000495935.2 (Bacteroidota); 2 of 3 orthologous groups of one pathway present.

- LipA, Lipoate synthase (COG0320; EC 2.8.1.8): BD94_RS06230 (WP_009085387.1, 290 aa)
  [[Fe-S] cluster scaffold protein carrying a second [4Fe-4S](2+) cluster] + N(6)-octanoyl-L-lysyl-[protein] + 2 oxidized [2Fe-2S]-[ferredoxin] + 2 S-adenosyl-L-methionine + 4 H(+) = [[Fe-S] cluster scaffold protein] + N(6)-[(R)-dihydrolipoyl]-L-lysyl-[protein] + 4 Fe(3+) + 2 hydrogen sulfide + 2 5'-deoxyadenosine + 2 L-methionine + 2 reduced [2Fe-2S]-[ferredoxin]
- LipB, Lipoate-protein ligase B (COG0321; EC 2.3.1.181): BD94_RS12160 (WP_024564051.1, 237 aa)
  octanoyl-[ACP] + L-lysyl-[protein] = N(6)-octanoyl-L-lysyl-[protein] + holo-[ACP] + H(+)
Not found in this genome: LplA (COG0095)

Pathway or system: Lipoate biosynthesis.
